MapMan bin: Protein biosynthesis > organelle machinery > translation termination
Species: Populus trichocarpa
Database: MapMan bin assignment (PLAZA 5.0)
Identifier: 17.7.5
Parent bin: Protein biosynthesis > organelle machinery
Child terms with annotated genes: Protein biosynthesis > organelle machinery > translation termination > peptide chain release factor (PrfA) (2); Protein biosynthesis > organelle machinery > translation termination > peptide chain release factor (PrfB) (3); Protein biosynthesis > organelle machinery > translation termination > ribosome recycling factor (RRF) (2)

Protein biosynthesis > organelle machinery > translation termination > peptide chain release factor (PrfA) (2):
- LOC7457960 (peptide chain release factor APG3, chloroplastic)
- LOC7495184 (peptide chain release factor 1, mitochondrial)

Protein biosynthesis > organelle machinery > translation termination > peptide chain release factor (PrfB) (3):
- LOC7462111 (peptide chain release factor PrfB1, chloroplastic)
- LOC7481699 (peptide chain release factor PrfB2, chloroplastic)
- LOC7496105 (peptide chain release factor PrfB3, chloroplastic)

Protein biosynthesis > organelle machinery > translation termination > ribosome recycling factor (RRF) (2):
LOC7456219 LOC7480695
